Tetrahydrofolate interconversion in Leptospira jelokensis

Class: One-carbon metabolism. Proteins placed by automatic annotation (unreviewed entries).

Member: glycine hydroxymethyltransferase (EC 2.1.2.1). Genes: glyA (EHQ62_07640, A0A4Z1A0W6)
  (6R)-5,10-methylene-5,6,7,8-tetrahydrofolate + glycine + H2O = (6S)-5,6,7,8-tetrahydrofolate + L-serine [RHEA:15481]
Member: methylenetetrahydrofolate reductase (NADH) (EC 1.5.1.54); methylenetetrahydrofolate reductase [NAD(P)H] (EC 1.5.1.20). Genes: metF (EHQ62_02375, A0A4Z1AAL3)
  (6S)-5-methyl-5,6,7,8-tetrahydrofolate + NAD(+) = (6R)-5,10-methylene-5,6,7,8-tetrahydrofolate + NADH + H(+) [RHEA:19821]
Member: methenyltetrahydrofolate cyclohydrolase (EC 3.5.4.9); methylenetetrahydrofolate dehydrogenase (NADP(+)) (EC 1.5.1.5). Genes: folD (EHQ62_03390, A0A4Z1A336)
  (6R)-5,10-methenyltetrahydrofolate + H2O = (6R)-10-formyltetrahydrofolate + H(+) [RHEA:23700]
  (6R)-5,10-methylene-5,6,7,8-tetrahydrofolate + NADP(+) = (6R)-5,10-methenyltetrahydrofolate + NADPH [RHEA:22812]
Other members. Genes: EHQ62_14935 (A0A4Z1A4J0)
